Regulon: LOC104249214 targets (part 1 of 2)
Species: Nicotiana sylvestris
Database: PlantRegMap

Genes with the motif in their promoter (2876):
LOC104209938, LOC104209948, LOC104209949, LOC104209959, LOC104209977, LOC104209992, LOC104210003, LOC104210009, LOC104210014, LOC104210024, LOC104210048, LOC104210102, LOC104210126, LOC104210132, LOC104210152, LOC104210162, LOC104210164, LOC104210210, LOC104210215, LOC104210218, LOC104210219, LOC104210306, LOC104210326, LOC104210329, LOC104210338,
LOC104210344, LOC104210359, LOC104210377, LOC104210383, LOC104210387, LOC104210393, LOC104210399, LOC104210437, LOC104210446, LOC104210448, LOC104210451, LOC104210466, LOC104210481, LOC104210496, LOC104210520, LOC104210529, LOC104210539, LOC104210563, LOC104210588, LOC104210598, LOC104210599, LOC104210605, LOC104210676, LOC104210688, LOC104210689,
LOC104210726, LOC104210728, LOC104210730, LOC104210745, LOC104210748, LOC104210763, LOC104210767, LOC104210781, LOC104210783, LOC104210802, LOC104210813, LOC104210834, LOC104210854, LOC104210870, LOC104210879, LOC104210884, LOC104210888, LOC104210890, LOC104210905, LOC104210948, LOC104210952, LOC104210974, LOC104210985, LOC104211019, LOC104211021,
LOC104211032, LOC104211036, LOC104211076, LOC104211090, LOC104211098, LOC104211100, LOC104211123, LOC104211145, LOC104211157, LOC104211160, LOC104211185, LOC104211214, LOC104211223, LOC104211245, LOC104211247, LOC104211249, LOC104211257, LOC104211266, LOC104211268, LOC104211275, LOC104211304, LOC104211311, LOC104211319, LOC104211325, LOC104211332,
LOC104211391, LOC104211397, LOC104211401, LOC104211402, LOC104211408, LOC104211428, LOC104211434, LOC104211436, LOC104211442, LOC104211445, LOC104211461, LOC104211462, LOC104211482, LOC104211483, LOC104211515, LOC104211519, LOC104211520, LOC104211532, LOC104211557, LOC104211564, LOC104211579, LOC104211593, LOC104211605, LOC104211638, LOC104211644,
LOC104211672, LOC104211719, LOC104211742, LOC104211748, LOC104211764, LOC104211775, LOC104211793, LOC104211814, LOC104211817, LOC104211819, LOC104211837, LOC104211841, LOC104211886, LOC104211887, LOC104211899, LOC104211902, LOC104211908, LOC104211923, LOC104211926, LOC104211937, LOC104211955, LOC104211967, LOC104211968, LOC104211971, LOC104211976,
LOC104212010, LOC104212059, LOC104212087, LOC104212089, LOC104212111, LOC104212114, LOC104212120, LOC104212129, LOC104212139, LOC104212159, LOC104212185, LOC104212208, LOC104212227, LOC104212228, LOC104212242, LOC104212252, LOC104212271, LOC104212288, LOC104212289, LOC104212306, LOC104212315, LOC104212343, LOC104212352, LOC104212368, LOC104212377,
LOC104212384, LOC104212406, LOC104212465, LOC104212474, LOC104212476, LOC104212486, LOC104212503, LOC104212511, LOC104212516, LOC104212526, LOC104212549, LOC104212568, LOC104212607, LOC104212630, LOC104212642, LOC104212674, LOC104212690, LOC104212699, LOC104212715, LOC104212730, LOC104212786, LOC104212794, LOC104212799, LOC104212805, LOC104212843,
LOC104212855, LOC104212865, LOC104212890, LOC104212911, LOC104212935, LOC104212937, LOC104212938, LOC104212956, LOC104212985, LOC104213014, LOC104213016, LOC104213022, LOC104213047, LOC104213053, LOC104213055, LOC104213058, LOC104213062, LOC104213063, LOC104213104, LOC104213107, LOC104213162, LOC104213174, LOC104213179, LOC104213186, LOC104213195,
LOC104213213, LOC104213229, LOC104213237, LOC104213239, LOC104213267, LOC104213275, LOC104213283, LOC104213344, LOC104213349, LOC104213359, LOC104213373, LOC104213374, LOC104213399, LOC104213400, LOC104213407, LOC104213413, LOC104213430, LOC104213435, LOC104213437, LOC104213446, LOC104213477, LOC104213482, LOC104213508, LOC104213518, LOC104213531,
LOC104213606, LOC104213609, LOC104213613, LOC104213621, LOC104213623, LOC104213639, LOC104213659, LOC104213692, LOC104213706, LOC104213712, LOC104213724, LOC104213734, LOC104213735, LOC104213737, LOC104213743, LOC104213757, LOC104213769, LOC104213770, LOC104213773, LOC104213785, LOC104213807, LOC104213809, LOC104213818, LOC104213822, LOC104213836,
LOC104213863, LOC104213877, LOC104213883, LOC104213898, LOC104213903, LOC104213909, LOC104213929, LOC104213934, LOC104213961, LOC104213974, LOC104213992, LOC104213999, LOC104214001, LOC104214005, LOC104214021, LOC104214030, LOC104214035, LOC104214044, LOC104214046, LOC104214049, LOC104214080, LOC104214138, LOC104214164, LOC104214175, LOC104214203,
LOC104214233, LOC104214243, LOC104214254, LOC104214269, LOC104214270, LOC104214278, LOC104214294, LOC104214297, LOC104214301, LOC104214304, LOC104214309, LOC104214327, LOC104214337, LOC104214341, LOC104214345, LOC104214349, LOC104214396, LOC104214413, LOC104214416, LOC104214427, LOC104214444, LOC104214460, LOC104214462, LOC104214463, LOC104214484,
LOC104214496, LOC104214507, LOC104214516, LOC104214519, LOC104214540, LOC104214557, LOC104214575, LOC104214600, LOC104214605, LOC104214648, LOC104214664, LOC104214690, LOC104214693, LOC104214706, LOC104214715, LOC104214720, LOC104214721, LOC104214728, LOC104214747, LOC104214788, LOC104214812, LOC104214815, LOC104214817, LOC104214829, LOC104214839,
LOC104214868, LOC104214871, LOC104214880, LOC104214899, LOC104214900, LOC104214907, LOC104214917, LOC104214920, LOC104214924, LOC104214932, LOC104214942, LOC104214971, LOC104214989, LOC104215019, LOC104215041, LOC104215052, LOC104215053, LOC104215086, LOC104215089, LOC104215093, LOC104215095, LOC104215161, LOC104215164, LOC104215169, LOC104215208,
LOC104215218, LOC104215224, LOC104215229, LOC104215242, LOC104215270, LOC104215283, LOC104215309, LOC104215325, LOC104215329, LOC104215333, LOC104215340, LOC104215344, LOC104215377, LOC104215387, LOC104215416, LOC104215463, LOC104215467, LOC104215473, LOC104215478, LOC104215531, LOC104215557, LOC104215584, LOC104215590, LOC104215604, LOC104215628,
LOC104215631, LOC104215636, LOC104215648, LOC104215669, LOC104215724, LOC104215735, LOC104215741, LOC104215775, LOC104215776, LOC104215788, LOC104215797, LOC104215800, LOC104215821, LOC104215827, LOC104215838, LOC104215840, LOC104215846, LOC104215860, LOC104215861, LOC104215866, LOC104215876, LOC104215898, LOC104215918, LOC104215953, LOC104215958,
LOC104215970, LOC104215980, LOC104215987, LOC104216014, LOC104216015, LOC104216019, LOC104216042, LOC104216059, LOC104216072, LOC104216084, LOC104216119, LOC104216146, LOC104216150, LOC104216155, LOC104216162, LOC104216177, LOC104216206, LOC104216239, LOC104216240, LOC104216268, LOC104216279, LOC104216324, LOC104216329, LOC104216336, LOC104216357,
LOC104216363, LOC104216379, LOC104216408, LOC104216461, LOC104216463, LOC104216466, LOC104216484, LOC104216488, LOC104216524, LOC104216539, LOC104216547, LOC104216573, LOC104216578, LOC104216604, LOC104216614, LOC104216627, LOC104216639, LOC104216642, LOC104216644, LOC104216650, LOC104216659, LOC104216681, LOC104216707, LOC104216708, LOC104216722,
LOC104216724, LOC104216731, LOC104216732, LOC104216734, LOC104216742, LOC104216769, LOC104216779, LOC104216780, LOC104216797, LOC104216798, LOC104216811, LOC104216818, LOC104216822, LOC104216825, LOC104216832, LOC104216833, LOC104216839, LOC104216841, LOC104216846, LOC104216849, LOC104216865, LOC104216893, LOC104216898, LOC104216919, LOC104216946,
LOC104216968, LOC104216986, LOC104217002, LOC104217023, LOC104217024, LOC104217045, LOC104217048, LOC104217050, LOC104217061, LOC104217064, LOC104217068, LOC104217077, LOC104217103, LOC104217127, LOC104217140, LOC104217186, LOC104217213, LOC104217214, LOC104217242, LOC104217256, LOC104217257, LOC104217275, LOC104217298, LOC104217302, LOC104217415,
LOC104217428, LOC104217439, LOC104217440, LOC104217468, LOC104217474, LOC104217477, LOC104217483, LOC104217489, LOC104217498, LOC104217501, LOC104217518, LOC104217521, LOC104217527, LOC104217528, LOC104217542, LOC104217587, LOC104217596, LOC104217609, LOC104217626, LOC104217642, LOC104217659, LOC104217687, LOC104217697, LOC104217709, LOC104217712,
LOC104217735, LOC104217740, LOC104217759, LOC104217784, LOC104217792, LOC104217818, LOC104217830, LOC104217832, LOC104217859, LOC104217862, LOC104217876, LOC104217889, LOC104217905, LOC104217908, LOC104217916, LOC104217923, LOC104217933, LOC104217940, LOC104217943, LOC104217971, LOC104217988, LOC104218004, LOC104218025, LOC104218026, LOC104218049,
LOC104218067, LOC104218072, LOC104218084, LOC104218100, LOC104218110, LOC104218137, LOC104218139, LOC104218146, LOC104218159, LOC104218184, LOC104218237, LOC104218255, LOC104218274, LOC104218285, LOC104218292, LOC104218294, LOC104218331, LOC104218333, LOC104218335, LOC104218342, LOC104218344, LOC104218356, LOC104218368, LOC104218375, LOC104218408,
LOC104218420, LOC104218422, LOC104218425, LOC104218439, LOC104218445, LOC104218447, LOC104218466, LOC104218488, LOC104218502, LOC104218510, LOC104218522, LOC104218527, LOC104218533, LOC104218536, LOC104218538, LOC104218552, LOC104218556, LOC104218557, LOC104218562, LOC104218565, LOC104218569, LOC104218612, LOC104218622, LOC104218623, LOC104218636,
LOC104218637, LOC104218657, LOC104218688, LOC104218707, LOC104218714, LOC104218725, LOC104218726, LOC104218753, LOC104218758, LOC104218762, LOC104218789, LOC104218799, LOC104218834, LOC104218846, LOC104218855, LOC104218857, LOC104218891, LOC104218905, LOC104218907, LOC104218927, LOC104218936, LOC104218940, LOC104218964, LOC104218969, LOC104218973,
LOC104218980, LOC104219002, LOC104219004, LOC104219008, LOC104219009, LOC104219034, LOC104219048, LOC104219056, LOC104219072, LOC104219074, LOC104219098, LOC104219113, LOC104219121, LOC104219125, LOC104219141, LOC104219162, LOC104219163, LOC104219165, LOC104219189, LOC104219222, LOC104219224, LOC104219231, LOC104219237, LOC104219260, LOC104219266,
LOC104219267, LOC104219271, LOC104219273, LOC104219300, LOC104219347, LOC104219363, LOC104219381, LOC104219402, LOC104219424, LOC104219431, LOC104219439, LOC104219443, LOC104219449, LOC104219451, LOC104219458, LOC104219459, LOC104219463, LOC104219490, LOC104219496, LOC104219498, LOC104219514, LOC104219532, LOC104219566, LOC104219569, LOC104219570,
LOC104219615, LOC104219617, LOC104219635, LOC104219669, LOC104219698, LOC104219707, LOC104219727, LOC104219734, LOC104219770, LOC104219796, LOC104219869, LOC104219878, LOC104219914, LOC104219944, LOC104219947, LOC104219951, LOC104219962, LOC104219979, LOC104219981, LOC104219988, LOC104220020, LOC104220046, LOC104220066, LOC104220082, LOC104220092,
LOC104220101, LOC104220111, LOC104220118, LOC104220132, LOC104220141, LOC104220163, LOC104220169, LOC104220175, LOC104220181, LOC104220190, LOC104220199, LOC104220224, LOC104220276, LOC104220296, LOC104220308, LOC104220313, LOC104220358, LOC104220360, LOC104220371, LOC104220375, LOC104220376, LOC104220400, LOC104220413, LOC104220454, LOC104220461,
LOC104220467, LOC104220508, LOC104220547, LOC104220577, LOC104220579, LOC104220583, LOC104220604, LOC104220615, LOC104220629, LOC104220632, LOC104220637, LOC104220640, LOC104220671, LOC104220703, LOC104220737, LOC104220750, LOC104220778, LOC104220807, LOC104220818, LOC104220835, LOC104220850, LOC104220887, LOC104220890, LOC104220905, LOC104220906,
LOC104220921, LOC104220922, LOC104220931, LOC104220935, LOC104220937, LOC104220966, LOC104220994, LOC104220996, LOC104221005, LOC104221013, LOC104221015, LOC104221020, LOC104221052, LOC104221057, LOC104221070, LOC104221080, LOC104221082, LOC104221095, LOC104221121, LOC104221135, LOC104221137, LOC104221147, LOC104221180, LOC104221199, LOC104221212,
LOC104221235, LOC104221250, LOC104221273, LOC104221282, LOC104221289, LOC104221332, LOC104221333, LOC104221357, LOC104221377, LOC104221426, LOC104221429, LOC104221438, LOC104221490, LOC104221497, LOC104221510, LOC104221523, LOC104221529, LOC104221570, LOC104221605, LOC104221617, LOC104221619, LOC104221620, LOC104221640, LOC104221642, LOC104221684,
LOC104221734, LOC104221745, LOC104221748, LOC104221750, LOC104221758, LOC104221762, LOC104221841, LOC104221846, LOC104221859, LOC104221861, LOC104221863, LOC104221869, LOC104221925, LOC104221932, LOC104221937, LOC104221957, LOC104221967, LOC104221968, LOC104221981, LOC104222030, LOC104222050, LOC104222058, LOC104222064, LOC104222065, LOC104222082,
LOC104222084, LOC104222085, LOC104222097, LOC104222098, LOC104222132, LOC104222149, LOC104222212, LOC104222312, LOC104222316, LOC104222357, LOC104222368, LOC104222381, LOC104222390, LOC104222411, LOC104222413, LOC104222426, LOC104222449, LOC104222453, LOC104222490, LOC104222515, LOC104222548, LOC104222554, LOC104222556, LOC104222588, LOC104222593,
LOC104222621, LOC104222624, LOC104222635, LOC104222643, LOC104222664, LOC104222668, LOC104222678, LOC104222683, LOC104222686, LOC104222695, LOC104222699, LOC104222703, LOC104222721, LOC104222735, LOC104222748, LOC104222761, LOC104222762, LOC104222766, LOC104222776, LOC104222793, LOC104222803, LOC104222806, LOC104222813, LOC104222819, LOC104222829,
LOC104222833, LOC104222841, LOC104222846, LOC104222861, LOC104222864, LOC104222866, LOC104222903, LOC104222910, LOC104222941, LOC104222949, LOC104222954, LOC104222977, LOC104222983, LOC104222986, LOC104222988, LOC104223009, LOC104223095, LOC104223096, LOC104223137, LOC104223162, LOC104223165, LOC104223182, LOC104223207, LOC104223214, LOC104223243,
LOC104223254, LOC104223262, LOC104223264, LOC104223297, LOC104223319, LOC104223321, LOC104223400, LOC104223410, LOC104223452, LOC104223453, LOC104223469, LOC104223474, LOC104223478, LOC104223483, LOC104223519, LOC104223537, LOC104223544, LOC104223552, LOC104223562, LOC104223568, LOC104223582, LOC104223601, LOC104223604, LOC104223651, LOC104223661,
LOC104223663, LOC104223666, LOC104223674, LOC104223681, LOC104223684, LOC104223698, LOC104223708, LOC104223719, LOC104223720, LOC104223731, LOC104223733, LOC104223735, LOC104223737, LOC104223739, LOC104223751, LOC104223752, LOC104223756, LOC104223771, LOC104223777, LOC104223790, LOC104223806, LOC104223840, LOC104223848, LOC104223864, LOC104223886,
LOC104223910, LOC104223915, LOC104223918, LOC104223937, LOC104223946, LOC104223951, LOC104223956, LOC104223990, LOC104223993, LOC104223996, LOC104224019, LOC104224027, LOC104224034, LOC104224039, LOC104224084, LOC104224106, LOC104224108, LOC104224113, LOC104224136, LOC104224152, LOC104224178, LOC104224186, LOC104224191, LOC104224193, LOC104224196,
LOC104224225, LOC104224248, LOC104224250, LOC104224253, LOC104224261, LOC104224286, LOC104224293, LOC104224299, LOC104224301, LOC104224308, LOC104224322, LOC104224336, LOC104224378, LOC104224405, LOC104224424, LOC104224430, LOC104224445, LOC104224460, LOC104224470, LOC104224491, LOC104224502, LOC104224519, LOC104224525, LOC104224526, LOC104224533,
LOC104224537, LOC104224545, LOC104224550, LOC104224563, LOC104224567, LOC104224576, LOC104224628, LOC104224640, LOC104224641, LOC104224643, LOC104224646, LOC104224649, LOC104224654, LOC104224658, LOC104224663, LOC104224669, LOC104224678, LOC104224680, LOC104224717, LOC104224736, LOC104224742, LOC104224774, LOC104224776, LOC104224787, LOC104224823,
LOC104224828, LOC104224887, LOC104224889, LOC104224898, LOC104224958, LOC104224968, LOC104225009, LOC104225015, LOC104225017, LOC104225092, LOC104225093, LOC104225114, LOC104225123, LOC104225135, LOC104225148, LOC104225150, LOC104225172, LOC104225175, LOC104225188, LOC104225189, LOC104225241, LOC104225255, LOC104225263, LOC104225271, LOC104225272,
LOC104225275, LOC104225284, LOC104225312, LOC104225324, LOC104225341, LOC104225342, LOC104225344, LOC104225345, LOC104225359, LOC104225372, LOC104225380, LOC104225400, LOC104225407, LOC104225434, LOC104225447, LOC104225448, LOC104225451, LOC104225468, LOC104225474, LOC104225478, LOC104225499, LOC104225512, LOC104225535, LOC104225538, LOC104225572,
LOC104225574, LOC104225595, LOC104225610, LOC104225631, LOC104225683, LOC104225685, LOC104225731, LOC104225738, LOC104225777, LOC104225787, LOC104225799, LOC104225850, LOC104225867, LOC104225879, LOC104225919, LOC104225925, LOC104225939, LOC104225959, LOC104226015, LOC104226027, LOC104226028, LOC104226032, LOC104226037, LOC104226046, LOC104226073,
LOC104226076, LOC104226077, LOC104226084, LOC104226099, LOC104226113, LOC104226126, LOC104226127, LOC104226134, LOC104226138, LOC104226145, LOC104226183, LOC104226185, LOC104226186, LOC104226192, LOC104226207, LOC104226225, LOC104226235, LOC104226253, LOC104226297, LOC104226309, LOC104226316, LOC104226326, LOC104226334, LOC104226336, LOC104226349,
LOC104226350, LOC104226377, LOC104226378, LOC104226415, LOC104226417, LOC104226419, LOC104226470, LOC104226510, LOC104226512, LOC104226527, LOC104226539, LOC104226542, LOC104226543, LOC104226569, LOC104226575, LOC104226582, LOC104226588, LOC104226598, LOC104226615, LOC104226635, LOC104226637, LOC104226670, LOC104226703, LOC104226706, LOC104226708,
LOC104226742, LOC104226752, LOC104226755, LOC104226775, LOC104226806, LOC104226833, LOC104226859, LOC104226874, LOC104226905, LOC104226910, LOC104226914, LOC104226917, LOC104226928, LOC104226933, LOC104226961, LOC104226965, LOC104226971, LOC104226995, LOC104227001, LOC104227026, LOC104227031, LOC104227039, LOC104227048, LOC104227049, LOC104227072,
LOC104227092, LOC104227103, LOC104227112, LOC104227120, LOC104227122, LOC104227127, LOC104227150, LOC104227153, LOC104227170, LOC104227175, LOC104227204, LOC104227208, LOC104227225, LOC104227227, LOC104227229, LOC104227233, LOC104227239, LOC104227246, LOC104227251, LOC104227261, LOC104227263, LOC104227309, LOC104227330, LOC104227339, LOC104227345,
LOC104227359, LOC104227381, LOC104227422, LOC104227430, LOC104227453, LOC104227491, LOC104227495, LOC104227499, LOC104227501, LOC104227503, LOC104227510, LOC104227523, LOC104227541, LOC104227549, LOC104227557, LOC104227642, LOC104227652, LOC104227675, LOC104227696, LOC104227719, LOC104227740, LOC104227775, LOC104227777, LOC104227801, LOC104227811,
LOC104227838, LOC104227855, LOC104227880, LOC104227889, LOC104227905, LOC104227922, LOC104227941, LOC104227945, LOC104227959, LOC104227989, LOC104228062, LOC104228069, LOC104228075, LOC104228079, LOC104228088, LOC104228093, LOC104228097, LOC104228118, LOC104228146, LOC104228154, LOC104228174, LOC104228186, LOC104228190, LOC104228221, LOC104228231,
LOC104228235, LOC104228241, LOC104228250, LOC104228283, LOC104228309, LOC104228323, LOC104228332, LOC104228338, LOC104228345, LOC104228373, LOC104228384, LOC104228393, LOC104228406, LOC104228471, LOC104228489, LOC104228492, LOC104228512, LOC104228544, LOC104228575, LOC104228615, LOC104228616, LOC104228621, LOC104228624, LOC104228637, LOC104228654,
LOC104228662, LOC104228664, LOC104228674, LOC104228685, LOC104228696, LOC104228718, LOC104228724, LOC104228734, LOC104228766, LOC104228776, LOC104228778, LOC104228780, LOC104228805, LOC104228816, LOC104228827, LOC104228854, LOC104228875, LOC104228877, LOC104228895, LOC104228900, LOC104228918, LOC104228922, LOC104228931, LOC104228935, LOC104228939,
LOC104228942, LOC104228975, LOC104228998, LOC104229003, LOC104229053, LOC104229066, LOC104229084, LOC104229086, LOC104229114, LOC104229118, LOC104229119, LOC104229127, LOC104229137, LOC104229139, LOC104229147, LOC104229150, LOC104229162, LOC104229168, LOC104229216, LOC104229252, LOC104229255, LOC104229260, LOC104229270, LOC104229280, LOC104229315,
LOC104229317, LOC104229345, LOC104229349, LOC104229360, LOC104229371, LOC104229381, LOC104229389, LOC104229390, LOC104229394, LOC104229398, LOC104229445, LOC104229459, LOC104229464, LOC104229488, LOC104229492, LOC104229499, LOC104229501, LOC104229508, LOC104229520, LOC104229524, LOC104229540, LOC104229542, LOC104229575, LOC104229582, LOC104229595,
LOC104229599, LOC104229615, LOC104229630, LOC104229650, LOC104229656, LOC104229676, LOC104229688, LOC104229729, LOC104229731, LOC104229734, LOC104229750, LOC104229769, LOC104229793, LOC104229795, LOC104229807, LOC104229821, LOC104229827, LOC104229831, LOC104229835, LOC104229842, LOC104229861, LOC104229863, LOC104229875, LOC104229879, LOC104229898,
LOC104229913, LOC104229915, LOC104229933, LOC104229946, LOC104229953, LOC104229979, LOC104229993, LOC104230020, LOC104230022, LOC104230028, LOC104230032, LOC104230033, LOC104230044, LOC104230053, LOC104230063, LOC104230075, LOC104230087, LOC104230089, LOC104230108, LOC104230110, LOC104230122, LOC104230133, LOC104230136, LOC104230175, LOC104230202,
LOC104230210, LOC104230236, LOC104230241, LOC104230260, LOC104230283, LOC104230304, LOC104230344, LOC104230380, LOC104230390, LOC104230413, LOC104230446, LOC104230447, LOC104230464, LOC104230465, LOC104230485, LOC104230491, LOC104230508, LOC104230522, LOC104230524, LOC104230527, LOC104230546, LOC104230563, LOC104230625, LOC104230642, LOC104230663
